Organism: Oryza punctata. Proteins placed by automatic annotation (unreviewed entries).

Sub-pathway: acetoacetate and fumarate from L-phenylalanine
Step 4 of 6: homogentisate 1,2-dioxygenase (EC 1.13.11.5). Genes: OPUNC06G00120 (A0A0E0L6Q8)
  homogentisate + O2 = 4-maleylacetoacetate + H(+) [RHEA:15449]
Step 6 of 6: fumarylacetoacetase (EC 3.7.1.2). Genes: OPUNC02G06530 (A0A0E0JWU4)
  4-fumarylacetoacetate + H2O = acetoacetate + fumarate + H(+) [RHEA:10244]

Pathway: L-phenylalanine degradation (amino-acid degradation) in Oryza punctata.
